D-glycero-D-manno-heptose 7-phosphate biosynthesis in Rugamonas rubra

Class: Carbohydrate biosynthesis. Proteins placed by automatic annotation (unreviewed entries).

Sub-pathway: D-glycero-alpha-D-manno-heptose 7-phosphate and D-glycero-beta-D-manno-heptose 7-phosphate from sedoheptulose 7-phosphate
Step 1 of 1: D-sedoheptulose-7-phosphate isomerase (EC 5.3.1.28). Genes: gmhA (SAMN02982985_03737, A0A1I4Q4T4)
  2 D-sedoheptulose 7-phosphate = D-glycero-alpha-D-manno-heptose 7-phosphate + D-glycero-beta-D-manno-heptose 7-phosphate [RHEA:27489]
